Protoheme biosynthesis in Blastobotrys ciferrii

Class: Porphyrin-containing compound metabolism. Proteins placed by automatic annotation (unreviewed entries).

Sub-pathway: protoheme from protoporphyrin-IX
Step 1 of 1: protoporphyrin ferrochelatase (EC 4.98.1.1). Genes: TRICI_006698 (A0A642ULI5)
  heme b + 2 H(+) = protoporphyrin IX + Fe(2+) [RHEA:22584]
